Oxidative phosphorylation in Synchytrium endobioticum

Class: Energy metabolism. Proteins placed by automatic annotation (unreviewed entries).

Other members. Genes: SeMB42_g03544 (A0A507D5V1), SeMB42_g02309 (A0A507DFY0)
